Phosphatidylserine biosynthesis in Poecilia latipinna

Class: Phospholipid metabolism. Proteins placed by automatic annotation (unreviewed entries).

Member: L-serine-phosphatidylethanolamine phosphatidyltransferase (EC 2.7.8.29). Genes: ENSPLAG00000014963.1 (A0A3B3UGJ4), ENSPLAG00000019320.1 (A0A3B3URS7)
  a 1,2-diacyl-sn-glycero-3-phosphoethanolamine + L-serine = a 1,2-diacyl-sn-glycero-3-phospho-L-serine + ethanolamine [RHEA:27606]
Member: L-serine-phosphatidylethanolamine phosphatidyltransferase (EC 2.7.8.29). Genes: ENSPLAG00000021144.1 (A0A3B3UVF2)
  a 1,2-diacyl-sn-glycero-3-phosphoethanolamine + L-serine = a 1,2-diacyl-sn-glycero-3-phospho-L-serine + ethanolamine [RHEA:27606]
  1-octadecanoyl-2-(4Z,7Z,10Z,13Z,16Z,19Z-docosahexaenoyl)-sn-glycero-3-phosphoethanolamine + L-serine = 1-octadecanoyl-2-(4Z,7Z,10Z,13Z,16Z,19Z-docosahexaenoyl)-sn-glycero-3-phosphoserine + ethanolamine [RHEA:41492]
  1-(1Z-octadecenyl)-2-(5Z,8Z,11Z,14Z- eicosatetraenoyl)-sn-glycero-3-phosphoethanolamine + L-serine = 1-(1Z-octadecenyl)-2-(5Z,8Z,11Z,14Z-eicosatetraenoyl)-sn-glycero-3-phospho-L-serine + ethanolamine [RHEA:41604]
  1-hexadecanoyl-2-(4Z,7Z,10Z,13Z,16Z,19Z-docosahexaenoyl)-sn-glycero-3-phosphoethanolamine + L-serine = 1-hexadecanoyl-2-(4Z,7Z,10Z,13Z,16Z,19Z-docosahexaenoyl)-sn-glycero-3-phosphoserine + ethanolamine [RHEA:41488]
  1-octadecanoyl-2-(9Z-octadecenoyl)-sn-glycero-3-phosphoethanolamine + L-serine = 1-octadecanoyl-2-(9Z-octadecenoyl)-sn-glycero-3-phospho-L-serine + ethanolamine [RHEA:40795]
  1-(1Z-octadecenyl)-2-(9Z-octadecenoyl)-sn-glycero-3-phosphoethanolamine + L-serine = 1-(1Z-octadecenyl)-2-(9Z-octadecenoyl)-sn-glycero-3-phospho-L-serine + ethanolamine [RHEA:41600]
  1-(1Z-octadecenyl)-2-(4Z,7Z,10Z,13Z,16Z,19Z-docosahexaenoyl)-sn-glycero-3-phosphoethanolamine + L-serine = 1-(1Z-octadecenyl)-2-(4Z,7Z,10Z,13Z,16Z,19Z-docosahexaenoyl)-sn-glycero-3-phospho-L-serine + ethanolamine [RHEA:41496]
  1-hexadecanoyl-2-(9Z-octadecenoyl)-sn-glycero-3-phosphoethanolamine + L-serine = 1-hexadecanoyl-2-(9Z-octadecenoyl)-sn-glycero-3-phospho-L-serine + ethanolamine [RHEA:41484]
  1-octadecanoyl-2-(5Z,8Z,11Z,14Z)-eicosatetraenoyl-sn-glycero-3-phosphoethanolamine + L-serine = 1-octadecanoyl-2-(5Z,8Z,11Z,14Z)-eicosatetraenoyl-sn-glycero-3-phosphoserine + ethanolamine [RHEA:41500]
